Organism: Utricularia gibba
Source: MapMan bin assignment (PLAZA 5.0)

Genes assigned to this bin (7):
unitig_747.g21756, unitig_747.g21849, unitig_37.g12494, unitig_21.g20599, unitig_748.g8658, unitig_32.g11817, unitig_0.g1884

MapMan bin: Carbohydrate metabolism > trehalose metabolism > trehalose-6-phosphate phosphatase
Identifier: 3.3.2
Parent bin: Carbohydrate metabolism > trehalose metabolism
